TNFRSF18: predicted functional interactions
Reactome functional interaction network. Organism: Homo sapiens.

TNFRSF18 has a predicted functional interaction (classifier score) with SIVA1 (0.91), TNFRSF25 (0.92).